# Photosynthesis > CAM/C4 photosynthesis

Organism: Magnolia biondii
Source: MapMan bin assignment (PLAZA 5.0)

Photosynthesis > CAM/C4 photosynthesis > phosphoenolpyruvate (PEP) carboxylase activity (5):
- MBI10_g18304_MAGBIO
- MBI06_g26014_MAGBIO
- MBI10_g06939_MAGBIO
- MBI16_g06572_MAGBIO
- MBI07_g03185_MAGBIO

Photosynthesis > CAM/C4 photosynthesis > NAD-dependent malate dehydrogenase (3):
- MBI19_g45280_MAGBIO
- MBI04_g09515_MAGBIO
- MBI10_g11258_MAGBIO

Identifier: 1.4
Parent bin: Photosynthesis
Child terms with annotated genes: Photosynthesis > CAM/C4 photosynthesis > phosphoenolpyruvate (PEP) carboxylase activity (5); Photosynthesis > CAM/C4 photosynthesis > NAD-dependent malate dehydrogenase (3)
